Cholesterol metabolism in Cuneatibacter caecimuris DSM 29486
Subsystem of AGORA2 Cuneatibacter caecimuris DSM 29486, a genome-scale metabolic model of Cuneatibacter caecimuris DSM 29486, version 2.01. It holds 4 reactions and 3 genes.

- Dimethylallyl diphosphate + Isopentenyl diphosphate => Geranyl diphosphate + Diphosphate in the cytosol. Dimethylallyltranstransferase (EC 2.5.1.1), encoded by unknown genes and Cuneatibacter_caecimuris_DSM_29486__.RAST.CDS.2683.
- Geranyl diphosphate + Isopentenyl diphosphate => Farnesyl diphosphate + Diphosphate in the cytosol. Geranyltranstransferase (EC 2.5.1.10), encoded by unknown genes and Cuneatibacter_caecimuris_DSM_29486__.RAST.CDS.2683.
- Farnesyl diphosphate + Isopentenyl diphosphate => 2-trans,6-trans,10-trans-geranylgeranyl diphosphate(3-) + Diphosphate in the cytosol. Farnesyltranstransferase (EC 2.5.1.29), encoded by Cuneatibacter_caecimuris_DSM_29486__.RAST.CDS.2839.
- Farnesyl diphosphate + Isopentenyl diphosphate => Diphosphate + trans,trans,cis-Geranylgeranyl diphosphate in the cytosol. Farnesyltranstransferase (Trans, Trans, Cis-Geranylgeranyl Diphosphate-Generating) (EC 2.5.1.-), encoded by Cuneatibacter_caecimuris_DSM_29486__.RAST.CDS.3014.

Genes: Cuneatibacter_caecimuris_DSM_29486__.RAST.CDS.2683, Cuneatibacter_caecimuris_DSM_29486__.RAST.CDS.2839, Cuneatibacter_caecimuris_DSM_29486__.RAST.CDS.3014